Nitrate reduction (assimilation) in Sagittula stellata E-37

Class: Nitrogen metabolism. Proteins placed by automatic annotation (unreviewed entries).

Other members. Genes: SSE37_24274 (A3K0V0)
